Fructose and mannose metabolism in Eubacterium xylanophilum ATCC 35991
Subsystem of EMBL GEMs Eubacterium xylanophilum ATCC 35991, a genome-scale metabolic model of Eubacterium xylanophilum ATCC 35991. It holds 3 reactions and 3 genes.
The model file names no subsystems; reactions are grouped by the subsystem or pathway that their identifiers have in BiGG, VMH, KEGG or MetaCyc, so a group may be only a fragment of its pathway.

1. D Fructose 1 phosphate D glyceraldehyde 3 phosphate lyase (FBA2), EC 4.1.2.13
   D-Fructose 1-phosphate <-> Dihydroxyacetone phosphate + D-Glyceraldehyde  (cytosol)
   Genes: WP_026834467.1

2. Mannose 1 phosphate guanylyltransferase (MAN1PT), EC 2.7.7.13
   GTP + H+ + D-Mannose 1-phosphate -> GDP-D-mannose + Diphosphate  (cytosol)
   Genes: WP_026834808.1

3. D sorbitol dehydrogenase  D fructose producing (SBTD_D2), EC 1.1.1.15
   Nicotinamide adenine dinucleotide + D-Sorbitol -> D-Fructose + H+ + Nicotinamide adenine dinucleotide - reduced  (cytosol)
   Genes: WP_026834380.1

Genes: WP_026834467.1, WP_026834808.1, WP_026834380.1